MapMan bin: Coenzyme metabolism > molybdenum cofactor biosynthesis > modification > molybdopterin sulfurase (ABA3)
Species: Glycine max
Database: MapMan bin assignment (MapMan store resource 533)
Identifier: 7.1.4.1
Parent bin: Coenzyme metabolism > molybdenum cofactor biosynthesis > modification

Genes assigned to this bin (1):
- LOC100787334 (molybdenum cofactor sulfurase)
